# RETREG2
Organism: Homo sapiens
Evidence: text mining, prediction, high-throughput screens or automatic expansion of pathway diagrams; not curated as such by hand
Identifier: Q8NC44
Protein name: Reticulophagy regulator 2

Text-mined or predicted regulation:
Transcription factors without a cited paper, each regulates transcription of RETREG2: ATF3, NFE2, USF1, USF2 [ENCODE-proximal]; CEBPA, E2F4, FOS, FOXA1, HNF4A, MITF, RUNX1, TFAP2C [PAZAR, DoRothEA confidence D]; CTCF [ARACNe-GTEx, PAZAR, DoRothEA confidence D]; ETS1 [HOCOMOCO, PAZAR, DoRothEA confidence C]